Pathway: Toluene degradation - Antiquaquibacter oligotrophicus
KEGG pathway aog00623
Organism: Antiquaquibacter oligotrophicus (Prokaryotes > Bacteria > Actinomycetota > Antiquaquibacter)
The steps and any description are KEGG's general ones. This genome's genes are matched to them by orthology.
Class: Metabolism > Xenobiotics biodegradation and metabolism

[Reactions]
* 3-Chloro-2-methyldienelactone => 3-Chloro-2-methylmaleylacetate. 3-Chloro-2-methyldienelactone + H2O <=> 3-Chloro-2-methylmaleylacetate (R09220, EC 3.1.1.45). Catalysed by carboxymethylenebutenolidase: LH407_06920.
* 2-Chloro-5-methyl-cis-dienelactone => 2-Chloro-5-methylmaleylacetate. 2-Chloro-5-methyl-cis-dienelactone + H2O <=> 2-Chloro-5-methylmaleylacetate (R09222, EC 3.1.1.45). Catalysed by carboxymethylenebutenolidase: LH407_06920.
